A KEGG organism pathway
Organism: Chitinophaga caseinilytica KACC 19118
The steps and any description are KEGG's general ones. This genome's genes are matched to them by orthology.
Only part of this genome's gene assignments is listed here.

## Reactions
* Ubiquinone + NADH + H+ => Ubiquinol + NAD+. Ubiquinone + NADH + H+ + 4 H+ <=> Ubiquinol + NAD+ + 4 H+ (R11945, EC 7.1.1.2). Catalysed by NADH-quinone oxidoreductase subunit F: nuoF (WJU22_00580), nuoF (WJU22_15580); NADH-quinone oxidoreductase subunit H: nuoH (WJU22_00570), nuoH (WJU22_15590); NADH-quinone oxidoreductase subunit L: nuoL (WJU22_00550), nuoL (WJU22_15610).

## Other genes on the map
* ppk1 (WJU22_01340): polyphosphate kinase [K00937; EC 2.7.4.1]
* ppk1 (WJU22_17795): polyphosphate kinase [K00937; EC 2.7.4.1]
* atpA (WJU22_02180): F-type H+/Na+-transporting ATPase subunit alpha [K02111; EC 7.1.2.2, 7.2.2.1]
* atpC (WJU22_08520): F-type H+-transporting ATPase subunit epsilon [K02114]

Name of this pathway: Oxidative phosphorylation - Chitinophaga caseinilytica KACC 19118
KEGG pathway cnca00190
Class: Metabolism > Energy metabolism

## Modules complete in this genome
* NADH:quinone oxidoreductase, prokaryotes (M00144)
* F-type ATPase, prokaryotes and chloroplasts (M00157)
